One subsystem of Path2Models BMID000000142229, a genome-scale metabolic model of Marinobacter sp. BSs20148: 6 reactions and 12 genes.
The model assigns no subsystems; reactions are grouped by the KEGG pathway of their KEGG reaction, so a group may be only a fragment of its pathway. Arrows are two-way because the pipeline did not curate directions.

reaction | equation | compartment | EC | gene rule | PMID
UDP-N-acetylmuramoyl-L-alanine:D-glutamate ligase(ADP-forming) | H(+) + ADP + phosphate + UDP-N-acetylmuramoyl-L-alanyl-D-glutamate(4-) <-> UDP-N-acetylmuramoyl-L-alaninate(3-) + ATP + D-glutamate | intracellular | 6.3.2.9 | MRBBS_0769 | -
glutamate racemase | L-glutamate <-> D-glutamate | intracellular | 5.1.1.3 | MRBBS_2634 | -
UDP-N-acetylmuramate:L-alanine ligase (ADP-forming) | H(+) + UDP-N-acetylmuramoyl-L-alaninate(3-) + ADP + phosphate <-> ATP + L-alanine zwitterion + UDP-N-acetyl-alpha-D-muramate | intracellular | 6.3.2.8 | MRBBS_0773 | -
L-Glutamine amidohydrolase | H2O + L-glutamine zwitterion <-> NH4(+) + L-glutamate | intracellular | 1.4.1.13, 1.4.7.1, 3.5.1.2, 3.5.1.38, 4.3.3.6, 6.3.5.4, 6.3.5.5 | MRBBS_0399 or MRBBS_0644 or MRBBS_3244 | -
L-glutamate:NAD+ oxidoreductase (deaminating) | H2O + NAD(+) + L-glutamate <-> H(+) + NADH(2-) + NH4(+) + 2-oxoglutarate | intracellular | 1.4.1.2, 1.4.1.3, 1.4.1.4 | MRBBS_1048 or MRBBS_0700 or MRBBS_0701 or MRBBS_1530 or MRBBS_1924 or MRBBS_1925 | -
L-Glutamate:NADP+ oxidoreductase (deaminating) | H2O + NADP(+) + L-glutamate <-> H(+) + NH4(+) + 2-oxoglutarate + NADPH | intracellular | 1.4.1.13, 1.4.1.2, 1.4.1.3, 1.4.1.4 | MRBBS_0700 or MRBBS_0701 or MRBBS_1048 or MRBBS_1530 or MRBBS_1924 or MRBBS_1925 | -

Subsystem: D-Glutamine and D-glutamate metabolism